Pathway: Base excision repair - Penaeus monodon (black tiger shrimp)
KEGG pathway pmoo03410
Organism: Penaeus monodon (black tiger shrimp) (Eukaryotes > Animals > other Arthropods > Crustaceans)
Genes are placed on KEGG's reference pathway by orthology. The organism may not use every step.
Class: Genetic Information Processing > Replication and repair

Genes
Ogg1 (119573287): N-glycosylase/DNA lyase-like [K03660; EC 3.2.2.-, 4.2.99.18]
Nthl1 (119591470): LOW QUALITY PROTEIN: endonuclease III-like protein 1 [K10773; EC 3.2.2.-, 4.2.99.18]
119591404: endonuclease 8-like 3 [K10569; EC 3.2.2.-, 4.2.99.18]
119587756: uracil-DNA glycosylase-like [K03648; EC 3.2.2.27]
119579088: single-strand selective monofunctional uracil DNA glycosylase-like [K10800; EC 3.2.2.-]
119580956: adenine DNA glycosylase-like [K03575; EC 3.2.2.31]
119594006: probable DNA-3-methyladenine glycosylase [K03652; EC 3.2.2.21]
119585101: methyl-CpG-binding domain protein 4-like [K10801; EC 3.2.2.-]
119590054: LOW QUALITY PROTEIN: uncharacterized protein LOC119590054 [K20813; EC 3.2.2.29]
119579582: DNA-(apurinic or apyrimidinic site) endonuclease-like [K10771; EC 3.1.11.2]
PNKP (119587085): uncharacterized protein F21D5.5-like [K08073; EC 3.1.3.32, 2.7.1.78]
gkt (119590538): probable tyrosyl-DNA phosphodiesterase isoform X1 [K10862; EC 3.1.4.-]
119580446: DNA polymerase beta-like [K02330; EC 2.7.7.7, 4.2.99.-]
119582732: DNA polymerase lambda-like isoform X1 [K03512; EC 2.7.7.7, 4.2.99.-]
Dsp1 (119582547): high mobility group protein B2-like isoform X1 [K10802]
119586331: high mobility group protein DSP1-like [K10802]
119598363: poly [ADP-ribose] polymerase 1-like [K24070; EC 2.4.2.30]
119598548: poly [ADP-ribose] polymerase 1-like [K24070; EC 2.4.2.30]
119589135: poly [ADP-ribose] polymerase 2-like isoform X1 [K28005; EC 2.4.2.30]
119582428: protein mono-ADP-ribosyltransferase PARP3-like [K10798; EC 2.4.2.-]
119582875: protein mono-ADP-ribosyltransferase PARP3-like [K10798; EC 2.4.2.-]
Parg (119597883): poly(ADP-ribose) glycohydrolase-like isoform X1 [K07759; EC 3.2.1.143]
119590022: ADP-ribose glycohydrolase ARH3-like isoform X1 [K11687; EC 3.2.1.143]
Aptx (119572271): aprataxin-like [K10863; EC 3.6.1.70, 3.6.1.71, 3.6.1.72]
XRCC1 (119599246): DNA repair protein XRCC1-like [K10803]
119572993: DNA polymerase subunit gamma-1-like [K02332; EC 2.7.7.7]
119572997: LOW QUALITY PROTEIN: DNA polymerase subunit gamma-1-like [K02332; EC 2.7.7.7]
DNAlig3 (119593931): DNA ligase 3-like [K10776; EC 6.5.1.1]
PolD1 (119575478): DNA polymerase delta catalytic subunit-like isoform X1 [K02327; EC 2.7.7.7]
PolD2 (119581186): DNA polymerase delta subunit 2-like [K02328]
119586282: DNA polymerase delta subunit 3-like [K03504]
DNApol-epsilon255 (119573311): DNA polymerase epsilon catalytic subunit A-like [K02324; EC 2.7.7.7]
DNApol-epsilon58 (119597788): DNA polymerase epsilon subunit 2-like [K02325; EC 2.7.7.7]
Chrac-14 (119581893): DNA polymerase epsilon subunit 3-like [K02326; EC 2.7.7.7]
119574480: DNA polymerase epsilon subunit 4-like [K03506; EC 2.7.7.7]
119591871: LOW QUALITY PROTEIN: proliferating cell nuclear antigen-like [K04802]
119591920: proliferating cell nuclear antigen-like [K04802]
119569491: replication factor [K10754]
